Organism: Physcomitrium patens
Source: MapMan bin assignment (MapMan store resource 542)

Genes assigned to this bin (1):
- pp3c22_5850v3.1

MapMan bin: DNA damage response > nucleotide excision repair (NER) > transcription-coupled nucleotide excision repair (TC-NER) > DNA repair protein (CSA)
Identifier: 14.6.2.1
Parent bin: DNA damage response > nucleotide excision repair (NER) > transcription-coupled nucleotide excision repair (TC-NER)
